One subsystem of EMBL GEMs Weissella jogaejeotgali FOL01, a genome-scale metabolic model of Weissella jogaejeotgali FOL01: 30 reactions and 1 gene.
The model file names no subsystems; reactions are grouped by the subsystem or pathway that their identifiers have in BiGG, VMH, KEGG or MetaCyc, so a group may be only a fragment of its pathway.

1. 23cAMP transport via diffusion (extracellular to periplasm)
   2',3'-Cyclic AMP [extracellular space] ⇌ 2',3'-Cyclic AMP [periplasm]

2. 23cCMP transport via diffusion (extracellular to periplasm)
   2',3'-Cyclic CMP [extracellular space] ⇌ 2',3'-Cyclic CMP [periplasm]

3. 23cGMP transport via diffusion (extracellular to periplasm)
   2',3'-Cyclic GMP [extracellular space] ⇌ 2',3'-Cyclic GMP [periplasm]

4. 23cUMP transport via diffusion (extracellular to periplasm)
   2',3'-Cyclic UMP [extracellular space] ⇌ 2',3'-Cyclic UMP [periplasm]

5. 4-aminobutyrate transport via diffusion (extracellular to periplasm)
   4-Aminobutanoate [extracellular space] ⇌ 4-Aminobutanoate [periplasm]

6. N-acetylmuramate transport via diffusion (extracellular to periplasm)
   N-Acetylmuramate [extracellular space] → N-Acetylmuramate [periplasm]

7. Adenine transport via diffusion (extracellular to periplasm)
   Adenine [extracellular space] ⇌ Adenine [periplasm]

8. Alpha-ketoglutarate transport via diffusion (extracellular to periplasm)
   2-Oxoglutarate [extracellular space] ⇌ 2-Oxoglutarate [periplasm]

9. L-alanine transport via diffusion (extracellular to periplasm)
   L-Alanine [extracellular space] ⇌ L-Alanine [periplasm]

10. L-aspartate transport via diffusion (extracellular to periplasm)
   L-Aspartate [extracellular space] ⇌ L-Aspartate [periplasm]

11. Beta-alanine transport via diffusion (extracellular to periplasm)
   Beta-Alanine [extracellular space] ⇌ Beta-Alanine [periplasm]

12. Cadmium (Cd+2) transport via diffusion (extracellular to periplasm)
   Cadmium [extracellular space] ⇌ Cadmium [periplasm]

13. Chloride (Cl-1) transport via diffusion (extracellular to periplasm)
   Chloride [extracellular space] ⇌ Chloride [periplasm]

14. L-carnitine transport via diffusion (extracellular to periplasm)
   L-Carnitine [extracellular space] ⇌ L-Carnitine [periplasm]

15. Copper (Cu+1) transport via diffusion (extracellular to periplasm)
   Cu+ [extracellular space] ⇌ Cu+ [periplasm]

16. D-Alanine transport via diffusion (extracellular to periplasm)
   D-Alanine [extracellular space] ⇌ D-Alanine [periplasm]

17. D-arabinose transport via diffusion (extracellular to periplasm)
   D Arabinose [extracellular space] ⇌ D Arabinose [periplasm]
   Genes: WP_075269014.1

18. D-serine transport via diffusion (extracellular to periplasm)
   D-Serine [extracellular space] ⇌ D-Serine [periplasm]

19. Iron (II) transport via diffusion (extracellular to periplasm)
   Fe2+ [extracellular space] ⇌ Fe2+ [periplasm]

20. Glycerophoglycerol transport via diffusion (extracellular to periplasm)
   Glycerophosphoglycerol [extracellular space] ⇌ Glycerophosphoglycerol [periplasm]

21. Glycerol transport via diffusion (extracellular to periplasm)
   Glycerol [extracellular space] ⇌ Glycerol [periplasm]

22. Glycine transport via diffusion (extracellular to periplasm)
   Glycine [extracellular space] ⇌ Glycine [periplasm]

23. Guanosine transport via diffusion (extracellular to periplasm)
   Guanosine [extracellular space] ⇌ Guanosine [periplasm]

24. H2O transport via diffusion (extracellular to periplasm)
   H2O [extracellular space] ⇌ H2O [periplasm]
   Genes: none (spontaneous)

25. Magnesium (Mg+2) transport via diffusion (extracellular to periplasm)
   Magnesium [extracellular space] ⇌ Magnesium [periplasm]

26. Ammonia transport via diffusion (extracellular to periplasm)
   Ammonium [extracellular space] ⇌ Ammonium [periplasm]
   Genes: none (spontaneous)

27. NMN transport via diffusion (extracellular to periplasm)
   NMN [extracellular space] ⇌ NMN [periplasm]

28. Nitrite transport via diffusion (extracellular to periplasm)
   Nitrite [extracellular space] ⇌ Nitrite [periplasm]

29. L-serine transport via diffusion (extracellular to periplasm)
   L-Serine [extracellular space] ⇌ L-Serine [periplasm]

30. D-xylose transport via diffusion (extracellular to periplasm)
   D-Xylose [extracellular space] ⇌ D-Xylose [periplasm]

Subsystem: Transport, Outer Membrane Porin